Pyrimidine catabolism in Sutterella parvirubra YIT 11816
Subsystem of AGORA2 Sutterella parvirubra YIT 11816, a genome-scale metabolic model of Sutterella parvirubra YIT 11816, version 2.01. It holds 13 reactions and 10 genes.

1. Beta-Ureidopropionase (D-3-Amino-Isobutanoate Forming)
   3-Ureidoisobutyrate + H2O + 2 H+ → D-3-Amino-isobutanoate + CO2 + Ammonium  (cytosol)
   Genes: g.27712.CDS.917 or g.27712.CDS.1800 or g.27712.CDS.66

2. Cytosine Deaminase, EC 3.5.4.1
   cytosine + H2O + H+ → Ammonium + uracil  (cytosol)
   Genes: g.27712.CDS.390

3. dCMP deaminase irreversible
   dCMP + H2O + H+ → dUMP + Ammonium  (cytosol)
   Genes: g.27712.CDS.82

4. 5-Nucleotidase (dUMP), EC 3.1.3.5, 3.1.3.89
   dUMP + H2O → Deoxyuridine + phosphate  (cytosol)
   Genes: (g.27712.CDS.29 or g.27712.CDS.356) or g.27712.CDS.1822

5. DUTP Diphosphatase, EC 3.6.1.-, 3.6.1.23, 3.6.1.9
   dUTP + H2O → dUMP + H+ + Diphosphate  (cytosol)
   Genes: g.27712.CDS.1582

6. 5-Methylcytosine aminohydrolase, EC 3.5.4.1
   5-Methylcytosine + H2O + H+ → Ammonium + Thymine  (cytosol)
   Genes: g.27712.CDS.390

7. 5-Nucleotidase (UMP), EC 3.1.3.5
   H2O + UMP → phosphate + Uridine  (cytosol)
   Genes: g.27712.CDS.356 or g.27712.CDS.29

8. 5-Nucleotidase (dCMP), EC 3.1.3.5, 3.1.3.89
   dCMP + H2O → Deoxycytidine + phosphate  (cytosol)
   Genes: g.27712.CDS.356 or g.27712.CDS.29

9. Deoxycytidine Deaminase, EC 3.5.4.5
   Deoxycytidine + H2O + H+ → Deoxyuridine + Ammonium  (cytosol)
   Genes: g.27712.CDS.1879

10. 5-Nucleotidase (CMP), EC 3.1.3.5, 3.1.3.91
   CMP + H2O → Cytidine + phosphate  (cytosol)
   Genes: g.27712.CDS.356 or g.27712.CDS.29

11. Cytidine Deaminase, EC 3.5.4.5
   Cytidine + H2O + H+ → Ammonium + Uridine  (cytosol)
   Genes: g.27712.CDS.1879

12. 5-Nucleotidase (dTMP), EC 3.1.3.35, 3.1.3.5, 3.1.3.89
   dTMP + H2O → phosphate + Thymidine  (cytosol)
   Genes: g.27712.CDS.356 or g.27712.CDS.29

13. B-Ureidopropionase, EC 3.5.1.6
   N-carbamoyl-beta-alaninate + H2O + 2 H+ → beta-alanine + CO2 + Ammonium  (cytosol)
   Genes: g.27712.CDS.917 or g.27712.CDS.66 or g.27712.CDS.1800

Genes: g.27712.CDS.917, g.27712.CDS.1800, g.27712.CDS.66, g.27712.CDS.390, g.27712.CDS.1879, g.27712.CDS.82, g.27712.CDS.1582, g.27712.CDS.29, g.27712.CDS.356, g.27712.CDS.1822